Organism: Sorghum bicolor

Inferred computationally, by protein orthology, from the curated rice pathway; names of forms and residue numbers follow that pathway's proteins.

Steps (the source gives no order; links and order are inferred where one step's product is used by another):

Reaction 1: Localization of GRF6
LOC8060535 [cytosol] → LOC8060535 [nucleoplasm]
Followed by: step 2

Reaction 2: GRF6:GIF1 complex formation
LOC8059943 + LOC8060535 → GRF6:GIF1 complex
Takes place in: nucleoplasm
Where:
  GRF6:GIF1 complex = complex of LOC8059943, LOC8060535

Reaction 3: Localization of IDS1
LOC8057377 [cytosol] → LOC8057377 [nucleoplasm]
Followed by: step 4

Reaction 4: IDS1:ASP1 complex formation
LOC8080859 + LOC8057377 → IDS1:ASP1 complex
Takes place in: nucleoplasm
Where:
  IDS1:ASP1 complex = complex of LOC8080859, LOC8057377

Reaction 5: Localization of SNB
LOC8078470 [cytosol] → LOC8078470 [nucleoplasm]
Followed by: step 6

Reaction 6: SNB:ASP1 complex formation
LOC8080859 + LOC8078470 → SNB:ASP1 complex
Takes place in: nucleoplasm
Where:
  SNB:ASP1 complex = complex of LOC8078470, LOC8080859

Reaction 7: Localization of GAMYB
LOC8082420 [cytosol] → LOC8082420 [nucleoplasm]

Reaction 8: Localization of SPL17
LOC8064852 [cytosol] → LOC8064852 [nucleoplasm]

Reaction 9: Localization of SPL14
LOC8064025 [cytosol] → LOC8064025 [nucleoplasm]

Reaction 10: Conversion of inactive cytokinin to active cytokinin
H2O + 9-ribosyl-trans-zeatin 5'-phosphate [cytosol] → trans-zeatin [cytosol] + D-ribose 5-phosphate [cytosol]
Enzyme or catalyst: LOC8082460 [cytosol], hydrolase activity, hydrolyzing N-glycosyl compounds (EC 3.2.2)
Where:
  D-ribose 5-phosphate = D-ribofuranose 5-phosphate(2-)

Reaction 11: Localization of AFB2
LOC8072008 [cytosol] → LOC8072008 [nucleoplasm]

Reaction 12: Localization of TIR1
LOC8069501 [cytosol] → LOC8069501 [nucleoplasm]

Participating genes (11): LOC8057377, LOC8059943, LOC8060535, LOC8064025, LOC8064852, LOC8069501, LOC8072008, LOC8078470, LOC8080859, LOC8082420, LOC8082460

Pathway: Reproductive meristem phase change
Plant Reactome R-SBI-9608575; GO: vegetative to reproductive phase transition of meristem (GO:0010228)

Parent pathway: Reproductive structure development